A KEGG organism pathway
Organism: Lysinibacillus louembei (Prokaryotes > Bacteria > Bacilli > Lysinibacillus)
Genes are placed on KEGG's reference pathway by orthology. The organism may not use every step.

Reactions
1-Acyl-sn-glycerol 3-phosphate => Phosphatidate. Phosphatidate + CoA <=> 1-Acyl-sn-glycerol 3-phosphate + Acyl-CoA (R02241, EC 2.3.1.51). Catalysed by 1-acyl-sn-glycerol-3-phosphate acyltransferase: R6U77_07160.
Glycerol => sn-Glycerol 3-phosphate. ATP + Glycerol <=> ADP + sn-Glycerol 3-phosphate (R00847, EC 2.7.1.30). Catalysed by glycerol kinase: glpK (R6U77_11440).
Acyl phosphate + sn-Glycerol 3-phosphate => 1-Acyl-sn-glycerol 3-phosphate. Acyl phosphate + sn-Glycerol 3-phosphate <=> 1-Acyl-sn-glycerol 3-phosphate + Orthophosphate (R12241, EC 2.3.1.275). Catalysed by acyl phosphate:glycerol-3-phosphate acyltransferase: plsY (R6U77_12375), plsY (R6U77_14445).
1,2-Diacyl-sn-glycerol => Phosphatidate. ATP + 1,2-Diacyl-sn-glycerol <=> ADP + Phosphatidate (R02240, EC 2.7.1.107). Catalysed by diacylglycerol kinase (ATP): R6U77_08480.
Diglucosyldiacylglycerol => Glycerophosphoglycoglycerolipid. Phosphatidylglycerol + Diglucosyldiacylglycerol <=> 1,2-Diacyl-sn-glycerol + Glycerophosphoglycoglycerolipid (R05081, EC 2.7.8.20). Catalysed by lipoteichoic acid synthase: R6U77_16485.
alpha-Kojibiosyldiacylglycerol => Glycerophosphoglycoglycerolipid. Phosphatidylglycerol + alpha-Kojibiosyldiacylglycerol <=> 1,2-Diacyl-sn-glycerol + Glycerophosphoglycoglycerolipid (R10849, EC 2.7.8.20). Catalysed by lipoteichoic acid synthase: R6U77_16485.
D-Glycerate => 2-Phospho-D-glycerate. D-Glycerate + ATP <=> 2-Phospho-D-glycerate + ADP (R08572, EC 2.7.1.165). Catalysed by glycerate 2-kinase: R6U77_15985.
Acyl-[acyl-carrier protein] => Acyl phosphate. Acyl-[acyl-carrier protein] + Orthophosphate <=> Acyl phosphate + Acyl-carrier protein (R12240, EC 2.3.1.274). Catalysed by phosphate acyltransferase: plsX (R6U77_19160).

Name of this pathway: Glycerolipid metabolism - Lysinibacillus louembei
KEGG pathway llb00561
Class: Metabolism > Lipid metabolism
